G alpha (z) signalling events

Organism: Sus scrofa
Source: Reactome R-SSC-418597

Inferred computationally, by protein orthology, from the curated human pathway; names of forms and residue numbers follow that pathway's proteins.

Evidence (PubMed): 1908722, 10954748, 9032437, 2491850, 18434541, 11313909, 1347957

Parent pathway: GPCR downstream signalling

Steps, following the curated links (steps without a link are placed after those that make their inputs):

Reaction 1: Active G alpha (z) binds RGS proteins
Inputs: G-protein alpha (z):GTP + RGS16,17,20
Outputs: G alpha (z):GTP:RGS16,17,20
Takes place in: plasma membrane
Where:
  G-protein alpha (z):GTP = complex of GTP, GNAZ
  RGS16,17,20 = any of RGS17, RGS20, RGS16
  G alpha (z):GTP:RGS16,17,20 = complex of G-protein alpha (z):GTP, RGS16,17,20
Evidence (PubMed): 28502923, 18434541, 12120503
Next: step 2

Reaction 2: G alpha (z) in G alpha (z):RGS complex is inactivated
Inputs: G alpha (z):GTP:RGS16,17,20 [plasma membrane]
Outputs: G alpha (z):GDP:RGS16,17,20 [plasma membrane] + Pi [cytosol]
Catalyst: G alpha (z):GTP:RGS16,17,20 [plasma membrane], GTPase activity (active unit: RGS16,17,20) (EC 3.6.5.-)
Where:
  G alpha (z):GDP:RGS16,17,20 = complex of 2 GDP, GNAZ, RGS16,17,20
Evidence (PubMed): 28502923, 18434541, 12120503
Next: step 3

Reaction 3: G alpha (z):RGS complex dissociates to give inactive G alpha (z)
Inputs: G alpha (z):GDP:RGS16,17,20
Outputs: G-protein alpha (z):GDP + RGS16,17,20
Takes place in: plasma membrane
Where:
  G-protein alpha (z):GDP = complex of GNAZ, GDP
Evidence (PubMed): 28502923, 18434541, 12120503

Reaction 4: Liganded Gz-activating GPCR acts as a GEF for Gz
Inputs: Ligand:GPCR complexes that activate Gz:Heterotrimeric G-protein Gz (inactive) [plasma membrane] + GTP [cytosol]
Outputs: GDP [cytosol] + ADRA2A-C:Catecholamine:Heterotrimeric G-protein Gz (active) [plasma membrane]
Catalyst: Ligand:GPCR complexes that activate Gz:Heterotrimeric G-protein Gz (inactive) [plasma membrane], guanyl-nucleotide exchange factor activity
Where:
  Ligand:GPCR complexes that activate Gz:Heterotrimeric G-protein Gz (inactive) = complex of Heterotrimeric G-protein Gz (inactive), ADRA2A,B,C:ADR,NAd
  Heterotrimeric G-protein Gz (inactive) = complex of G-protein beta-gamma complex, G-protein alpha (z):GDP
  G-protein beta-gamma complex = complex of G-protein gamma subunit, GNB
  G-protein gamma subunit = any of GNG2, GNG3, GNG4, GNG5, GNG7, GNG8, Homologues of GNGT2, GNG10, GNG11, GNG12, GNG13, GNGT1
  Homologues of GNGT2 = any of LOC110255211, LOC100621431
  GNB = any of GNB2, GNB3, Homologues of GNB4, GNB5
  Homologues of GNB4 = any of GNB4, GNB1
  ADRA2A,B,C:ADR,NAd = complex of ADRA2A,B,C, ADR, NAd
  ADRA2A,B,C = any of ADRA2A, ADRA2B, ADRA2C
  ADR, NAd = any of ADR, NAd
  ADR = (R)-adrenaline(1+)
  NAd = (R)-noradrenaline(1+)
  ADRA2A-C:Catecholamine:Heterotrimeric G-protein Gz (active) = complex of ADRA2A,B,C:ADR,NAd, Heterotrimeric G-protein Gz (active)
  Heterotrimeric G-protein Gz (active) = complex of G-protein alpha (z):GTP, G-protein beta-gamma complex
Evidence (PubMed): 3086311, 10559191, 15096500, 8973305, 11024022, 3113327, 24302560, 10471929, 9032437, 12860983, 18434541, 11313909, 10969064

Reaction 5: G alpha (z) inhibits adenylate cyclase
Inputs: Adenylate cyclase (Mg2+ cofactor) + G-protein alpha (z):GTP
Outputs: G-protein alpha (z):GTP:Adenylate cyclase
Takes place in: plasma membrane
Where:
  Adenylate cyclase (Mg2+ cofactor) = complex of 2 Mg2+, Adenylate cyclase
  Adenylate cyclase = any of F1S0T0, ADCY3, ADCY4, ADCY6, ADCY7, ADCY9, ADCY1, ADCY5, ADCY8
  G-protein alpha (z):GTP:Adenylate cyclase = complex of Adenylate cyclase (Mg2+ cofactor), G-protein alpha (z):GTP
Evidence (PubMed): 8327893, 7595566, 1347957
Follows, from another pathway: Liganded Gi-activating GPCR acts as a GEF for Gi (in G alpha (i) signalling events)

Participating genes (34): ADCY1, ADCY3, ADCY4, ADCY5, ADCY6, ADCY7, ADCY8, ADCY9, ADRA2A, ADRA2B, ADRA2C, F1S0T0, GNAZ, GNB1, GNB2, GNB3, GNB4, GNB5, GNG10, GNG11, GNG12, GNG13, GNG2, GNG3, GNG4, GNG5, GNG7, GNG8, GNGT1, LOC100621431, LOC110255211, RGS16, RGS17, RGS20